Translation factors in Vulgatibacter incomptus DSM 27710

Genome GCF_001263175.1 (Myxococcota); 12 of 21 orthologous groups present.

- SUI1, Translation initiation factor 1 (eIF-1/SUI1) (COG0023): AKJ08_RS14010 (WP_050726637.1, 114 aa)
- TufA, Translation elongation factor EF-Tu, a GTPase (COG0050): AKJ08_RS09670 (WP_050725882.1, 396 aa)
- Pth, Peptidyl-tRNA hydrolase (COG0193; EC 3.1.1.29): AKJ08_RS11330 (WP_050726169.1, 195 aa)
  an N-acyl-L-alpha-aminoacyl-tRNA + H2O = an N-acyl-L-amino acid + a tRNA + H(+)
- PrfA, Protein chain release factor RF1 (COG0216): AKJ08_RS11440 (WP_050726184.1, 361 aa)
- Efp, Translation elongation factor P (EF-P)/translation initiation factor 5A (eIF-5A) (COG0231): AKJ08_RS03505 (WP_050724790.1, 190 aa)
- Tsf, Translation elongation factor EF-Ts (COG0264): AKJ08_RS03260 (WP_050724746.1, 218 aa)
- InfA, Translation initiation factor IF-1 (COG0361): AKJ08_RS13030 (WP_050727574.1, 72 aa)
- FusA, Translation elongation factor EF-G, a GTPase (COG0480): AKJ08_RS09675 (WP_050725883.1, 692 aa), AKJ08_RS17920 (WP_157370809.1, 701 aa)
- InfB, Translation initiation factor IF-2, a GTPase (COG0532): AKJ08_RS01985 (WP_050724525.1, 927 aa)
- PrfB, Protein chain release factor PrfB (COG1186): AKJ08_RS04850 (WP_240475436.1, 373 aa), AKJ08_RS17295 (WP_050727216.1, 143 aa)
- eRF1, Peptide chain release factor 1 (eRF1) (COG1503): AKJ08_RS03700 (WP_050724823.1, 399 aa)
- PrfC, Peptide chain release factor RF-3 (COG4108): AKJ08_RS15640 (WP_050726918.1, 541 aa)
Not found in this genome: InfC (COG0290), SUI2 (COG1093), GCD2 (COG1184), GCD7 (COG1601), TIF6 (COG1976), EFB1 (COG2092), SelB (COG3276), TEF1 (COG5256), GCD11 (COG5257)
